FAD biosynthesis in Salmonella enterica subsp. arizonae

Class: Cofactor biosynthesis. Proteins placed by automatic annotation (unreviewed entries).

Sub-pathway: FAD from FMN
Step 1 of 1: FAD synthase (EC 2.7.7.2). Genes: ribF_3 (NCTC7307_04756, A0A2X4WKK5)
  FMN + ATP + H(+) = FAD + diphosphate [RHEA:17237]
Step 1 of 1: FAD synthase (EC 2.7.7.2); riboflavin kinase (EC 2.7.1.26). Genes: ribF_2 (NCTC7307_04755, A0A2X4WTQ6)
  FMN + ATP + H(+) = FAD + diphosphate [RHEA:17237]
  riboflavin + ATP = FMN + ADP + H(+) [RHEA:14357]
